A KEGG organism pathway
Organism: Halorientalis sp. IM1011 (Prokaryotes > Archaea > Methanobacteriota > Halorientalis)
Genes are placed on KEGG's reference pathway by orthology. The organism may not use every step.

[Genes]
- BV210_11125: hypothetical protein [K03072]
- BV210_11120: preprotein translocase subunit SecF [K03074]
- BV210_13045: preprotein translocase subunit SecY [K03076]
- BV210_07850: signal recognition particle-docking protein FtsY [K03110]
- BV210_07845: signal recognition particle protein [K03106; EC 3.6.5.4]
- BV210_00680: Sec-independent protein translocase TatA [K03116]
- BV210_09775: hypothetical protein [K03118]
- BV210_09780: preprotein translocase subunit TatC [K03118]

Name of this pathway: Bacterial secretion system - Halorientalis sp. IM1011
KEGG pathway hali03070
Class: Environmental Information Processing > Membrane transport
